Organism: Rattus norvegicus (translated from human by orthology)
Evidence: text mining, prediction, high-throughput screens or automatic expansion of pathway diagrams; not curated as such by hand

Text-mined or predicted regulation:
1. Csnk1d (Casein kinase I isoform delta) acts on [this gene product] [NetworKIN; PMID 17570479]
2. Esr1 regulates transcription of [this gene product] [ENCODE-proximal, HTRIdb, PAZAR, DoRothEA confidence D; PMID 18414489]
3. Transcription factors without a cited paper, each regulates transcription of [this gene product]: A0A8I5ZMQ8, Hnf4a [ENCODE-proximal, PAZAR, DoRothEA confidence D]; Egr1, Fos, Foxa1, Foxp1, Gata3, Tfap2c [PAZAR, DoRothEA confidence D]

Target: A6K2Y2
Identifier: A6K2Y2